Organism: Olea europaea
Source: MapMan bin assignment (PLAZA 5.0)

Genes assigned to this bin (3):
- Oeu012287.1
- Oeu050929.2
- Oeu053106.2

MapMan bin: Protein modification > glycosylation > O-linked glycosylation > hydroxyproline O-linked glycosylation > hydroxyproline-O-galactosyltransferase (HPGT)
Identifier: 18.1.2.1.2
Parent bin: Protein modification > glycosylation > O-linked glycosylation > hydroxyproline O-linked glycosylation
